Organism: Sus scrofa

Inferred computationally, by protein orthology, from the curated human pathway; names of forms and residue numbers follow that pathway's proteins.

Steps:

Reaction 1: Connexin oligomerization in endoplasmic reticulum membrane
Equation: 6 GJB1 -> Connexin 32 connexon
Location: endoplasmic reticulum membrane
Catalysed by: GJB1, gap junction channel activity
Where:
  Connexin 32 connexon = complex of 6 GJB1
PMID: 9184217, 10191254, 11985493

Participating genes (1): GJB1

Name of the pathway: Oligomerization of connexins into connexons
Reactome R-SSC-190704

Parent pathway: Gap junction assembly

PMID: 9184217, 10191254, 7691412, 11985493, 10231375, 12829738, 16723732